L-alanine degradation via dehydrogenase pathway in Oceanobacillus halophilus

Class: Amino-acid degradation. Proteins placed by automatic annotation (unreviewed entries).

Sub-pathway: NH(3) and pyruvate from L-alanine
Step 1 of 1: alanine dehydrogenase (EC 1.4.1.1). Genes: ald (D8M06_16795, A0A494ZU94), ald (D8M06_15460, A0A494ZVD8), ald (D8M06_07165, A0A495A4W7)
  L-alanine + NAD(+) + H2O = pyruvate + NH4(+) + NADH + H(+) [RHEA:18405]
